EMBL GEMs Bermanella marisrubri RED65: Cysteine Metabolism
Organism: Bermanella marisrubri RED65
12 reactions and 16 genes.
The model file names no subsystems; reactions are grouped by the subsystem or pathway that their identifiers have in BiGG, VMH, KEGG or MetaCyc, so a group may be only a fragment of its pathway.

1. Alanyl aminopeptidase (cys-gly) (AMPTASECG), EC 3.4.13.18
   Cys-Gly + H2O → L-Cysteine + Glycine  (cytosol)
   Genes: WP_007016421.1 or WP_007016469.1 or WP_007017178.1 or WP_007018307.1

2. Cysteine Desulfhydrase (CYSDS), EC 4.4.1.8
   L-Cysteine + H2O → Hydrogen sulfide + Ammonium + Pyruvate  (cytosol)
   Genes: WP_007016962.1

3. Cysteine synthase (CYSS), EC 2.5.1.65
   O-Acetyl-L-serine + Hydrogen sulfide → Acetate + L-Cysteine + H+  (cytosol)
   Genes: WP_007019118.1

4. Cysteine desulfurase (CYSDSF)
   L-Cysteine → L-Alanine + Sulfur  (cytosol)
   Genes: WP_007016469.1

5. Sulfate adenyltransferase (SADT2), EC 2.7.7.4
   ATP + GTP + H2O + Sulfate → Adenosine 5'-phosphosulfate + GDP + Phosphate + Diphosphate  (cytosol)
   Genes: WP_007018319.1

6. Adenylyl-sulfate kinase (ADSK), EC 2.7.1.25
   Adenosine 5'-phosphosulfate + ATP → ADP + H+ + 3'-Phosphoadenylyl sulfate  (cytosol)
   Genes: WP_007016923.1

7. Phosphoadenylyl-sulfate reductase (thioredoxin) (PAPSR), EC 1.8.4.8
   3'-Phosphoadenylyl sulfate + Reduced thioredoxin → 2 H+ + Adenosine 3',5'-bisphosphate + Sulfite + Oxidized thioredoxin  (cytosol)
   Genes: WP_007017995.1 or WP_007018022.1

8. 3',5'-bisphosphate nucleotidase (BPNT), EC 3.1.3.7
   H2O + Adenosine 3',5'-bisphosphate → AMP + Phosphate  (cytosol)
   Genes: WP_007017971.1 or WP_007018673.1

9. Phosphoadenylyl-sulfate reductase (glutaredoxin) (PAPSR2), EC 1.8.4.8
   Glutaredoxin (reduced) + 3'-Phosphoadenylyl sulfate → Glutaredoxin (oxidized) + 2 H+ + Adenosine 3',5'-bisphosphate + Sulfite  (cytosol)
   Genes: WP_007017536.1

10. Serine O-acetyltransferase (SERAT), EC 2.3.1.30
   Acetyl-CoA + L-Serine ⇌ O-Acetyl-L-serine + CoA  (cytosol)
   Genes: WP_007016777.1 or WP_040297408.1

11. O-acetyl-L-serine sulfhydrylase (SLCYSS), EC 2.5.1.47
   O-Acetyl-L-serine + Thiosulfate → Acetate + S-Sulfo-L-cysteine  (cytosol)
   Genes: WP_007016149.1 or WP_007019118.1

12. S-sulfo-L-cysteine sulfite lyase (SCYSSL)
   2 Reduced glutathione + S-Sulfo-L-cysteine → L-Cysteine + Oxidized glutathione + H+ + Sulfite  (cytosol)

Genes: WP_007016923.1, WP_007016421.1, WP_007016469.1, WP_007017178.1, WP_007018307.1, WP_007017971.1, WP_007018673.1, WP_007016962.1, WP_007019118.1, WP_007017995.1, WP_007018022.1, WP_007017536.1, WP_007018319.1, WP_007016777.1, WP_040297408.1, WP_007016149.1